Pentose phosphate pathway in Sphingomonas mucosissima

Class: Carbohydrate degradation. Proteins placed by automatic annotation (unreviewed entries).

Sub-pathway: D-ribose 5-phosphate from D-ribulose 5-phosphate (non-oxidative stage)
Step 1 of 1: ribose-5-phosphate isomerase (EC 5.3.1.6). Genes: rpiA (SPMU_03980, A0A245ZQQ6)
  aldehydo-D-ribose 5-phosphate = D-ribulose 5-phosphate [RHEA:14657]

Sub-pathway: D-glyceraldehyde 3-phosphate and beta-D-fructose 6-phosphate from D-ribose 5-phosphate and D-xylulose 5-phosphate (non-oxidative stage)
Step 2 of 3: transaldolase (EC 2.2.1.2). Genes: tal (SPMU_04020, A0A245ZQT3)
  D-sedoheptulose 7-phosphate + D-glyceraldehyde 3-phosphate = D-erythrose 4-phosphate + beta-D-fructose 6-phosphate [RHEA:17053]

Sub-pathway: D-ribulose 5-phosphate from D-glucose 6-phosphate (oxidative stage)
Step 1 of 3: glucose-6-phosphate dehydrogenase (NADP(+)) (EC 1.1.1.49); glucose-6-phosphate dehydrogenase [NAD(P)(+)] (EC 1.1.1.363). Genes: zwf (SPMU_28120, A0A245ZFM8)
  D-glucose 6-phosphate + NADP(+) = 6-phospho-D-glucono-1,5-lactone + NADPH + H(+) [RHEA:15841]
Step 2 of 3: 6-phosphogluconolactonase (EC 3.1.1.31). Genes: pgl (SPMU_28110, A0A245ZFM3)
  6-phospho-D-glucono-1,5-lactone + H2O = 6-phospho-D-gluconate + H(+) [RHEA:12556]

Not placed at a step:
Other members. Genes: gntZ (SPMU_04030, A0A245ZQQ3)
